Organism: Papaver somniferum. Proteins placed by automatic annotation (unreviewed entries).

Sub-pathway: iminoaspartate from L-aspartate (oxidase route)
Step 1 of 1: L-aspartate oxidase (EC 1.4.3.16). Genes: C5167_035199 (A0A4Y7KGL4), C5167_042299 (A0A4Y7L513)
  L-aspartate + O2 = iminosuccinate + H2O2 [RHEA:25876]

Sub-pathway: nicotinate D-ribonucleotide from nicotinate
Step 1 of 1: nicotinate phosphoribosyltransferase (EC 6.3.4.21). Genes: C5167_038636 (A0A4Y7ID19), C5167_011018 (A0A4Y7K4P6)
  5-phospho-alpha-D-ribose 1-diphosphate + nicotinate + ATP + H2O = nicotinate beta-D-ribonucleotide + ADP + phosphate + diphosphate [RHEA:36163]

Sub-pathway: deamido-NAD(+) from nicotinate D-ribonucleotide
Step 1 of 1: nicotinate-nucleotide adenylyltransferase (EC 2.7.7.18); nicotinamide-nucleotide adenylyltransferase (EC 2.7.7.1). Genes: C5167_031432 (A0A4Y7K851)
  nicotinate beta-D-ribonucleotide + ATP + H(+) = deamido-NAD(+) + diphosphate [RHEA:22860]
  beta-nicotinamide D-ribonucleotide + ATP + H(+) = diphosphate + NAD(+) [RHEA:21360]

Sub-pathway: NAD(+) from deamido-NAD(+) (L-Gln route)
Step 1 of 1: NAD(+) synthase (glutamine-hydrolyzing) (EC 6.3.5.1). Genes: C5167_013697 (A0A4Y7J132), C5167_024667 (A0A4Y7JQB3), C5167_001008 (A0A4Y7KXC0)
  deamido-NAD(+) + L-glutamine + ATP + H2O = L-glutamate + AMP + diphosphate + NAD(+) + H(+) [RHEA:24384]

Sub-pathway: quinolinate from iminoaspartate
Step 1 of 1: quinolinate synthase (EC 2.5.1.72). Genes: C5167_034513 (A0A4Y7KD82)
  iminosuccinate + dihydroxyacetone phosphate = quinolinate + phosphate + 2 H2O + H(+) [RHEA:25888]

Not placed at a step:
Other members. Genes: C5167_003454 (A0A4Y7L3N0), C5167_046057 (A0A4Y7LGJ3)

Pathway: NAD(+) biosynthesis (cofactor biosynthesis) in Papaver somniferum.
